UMP biosynthesis via salvage pathway in Sporolactobacillus nakayamae

Class: Pyrimidine metabolism. Proteins placed by automatic annotation (unreviewed entries).

Sub-pathway: UMP from uracil
Step 1 of 1: uracil phosphoribosyltransferase (EC 2.4.2.9). Genes: upp (SAMN02982927_01046, A0A1I2Q3K5)
  UMP + diphosphate = 5-phospho-alpha-D-ribose 1-diphosphate + uracil [RHEA:13017]

Sub-pathway: UMP from uridine
Step 1 of 1: uridine/cytidine kinase (EC 2.7.1.48). Genes: udk (SAMN02982927_00565, A0A1I2NV26)
  cytidine + ATP = CMP + ADP + H(+) [RHEA:24674]
  uridine + ATP = UMP + ADP + H(+) [RHEA:16825]
